Folate biosynthesis - Pyrococcus yayanosii
KEGG pathway pya00790
Organism: Pyrococcus yayanosii (Prokaryotes > Archaea > Methanobacteriota > Pyrococcus)
Genes are placed on KEGG's reference pathway by orthology. The organism may not use every step.
Class: Metabolism > Metabolism of cofactors and vitamins

Molybdenum cofactor biosynthesis, GTP => molybdenum cofactor (module M00880, partly present):
(1) GTP => (8S)-3',8-Cyclo-7,8-dihydroguanosine 5'-triphosphate. Reaction R09394. No gene is listed for this step.
(2) (8S)-3',8-Cyclo-7,8-dihydroguanosine 5'-triphosphate => Precursor Z. (8S)-3',8-Cyclo-7,8-dihydroguanosine 5'-triphosphate + H2O <=> Precursor Z + Diphosphate (R11372, EC 4.6.1.17). Catalysed by cyclic pyranopterin monophosphate synthase: PYCH_01100.
(3) Precursor Z => Molybdopterin. Precursor Z + 2 Thiocarboxy-[sulfur-carrier protein] <=> Molybdopterin + 2 Sulfur-carrier protein (R09395, EC 2.8.1.12). Catalysed by molybdopterin synthase catalytic subunit: PYCH_16370.
(4) Molybdopterin => Adenylated molybdopterin. ATP + Molybdopterin <=> Diphosphate + Adenylated molybdopterin (R09726, EC 2.7.7.75). Catalysed by molybdopterin adenylyltransferase: PYCH_19000.
(5) Adenylated molybdopterin => Molybdoenzyme molybdenum cofactor. Adenylated molybdopterin + Molybdate <=> Molybdoenzyme molybdenum cofactor + AMP + H2O (R09735, EC 2.10.1.1). Catalysed by molybdopterin molybdotransferase: PYCH_02440, PYCH_07750.

Further reactions:
- 6-(Hydroxymethyl)-7,8-dihydropterin => 6-Hydroxymethyl-7,8-dihydropterin diphosphate. ATP + 6-(Hydroxymethyl)-7,8-dihydropterin <=> AMP + 6-Hydroxymethyl-7,8-dihydropterin diphosphate (R03503, EC 2.7.6.3). Catalysed by 2-amino-4-hydroxy-6-hydroxymethyldihydropteridine diphosphokinase: PYCH_05100.
- 6-(Hydroxymethyl)-7,8-dihydropterin => Dihydropteroate. 6-(Hydroxymethyl)-7,8-dihydropterin + 4-Aminobenzoate <=> Dihydropteroate + H2O (R03066, EC 2.5.1.15). Catalysed by dihydropteroate synthase: PYCH_05760.
- 6-Hydroxymethyl-7,8-dihydropterin diphosphate => Dihydropteroate. 6-Hydroxymethyl-7,8-dihydropterin diphosphate + 4-Aminobenzoate <=> Diphosphate + Dihydropteroate (R03067, EC 2.5.1.15). Catalysed by dihydropteroate synthase: PYCH_05760.
- 7,8-Dihydroneopterin 3'-triphosphate => 6-Carboxy-5,6,7,8-tetrahydropterin. 7,8-Dihydroneopterin 3'-triphosphate + H2O <=> 6-Carboxy-5,6,7,8-tetrahydropterin + Acetaldehyde + Triphosphate (R09959, EC 4.1.2.50). Catalysed by 6-pyruvoyltetrahydropterin/6-carboxytetrahydropterin synthase: PYCH_13010.
- 6-Carboxy-5,6,7,8-tetrahydropterin => 7-Carboxy-7-carbaguanine. 6-Carboxy-5,6,7,8-tetrahydropterin <=> 7-Carboxy-7-carbaguanine + Ammonia (R10002, EC 4.3.99.3). Catalysed by 7-carboxy-7-deazaguanine synthase: PYCH_10480.
- 7-Carboxy-7-carbaguanine => 7-Cyano-7-carbaguanine. 2 ATP + Ammonia + 7-Carboxy-7-carbaguanine <=> 2 AMP + 2 Diphosphate + 7-Cyano-7-carbaguanine (R09978, EC 6.3.4.20). Catalysed by 7-cyano-7-deazaguanine synthase: PYCH_14850.
- 7,8-Dihydroneopterin 3'-triphosphate => 6-Pyruvoyltetrahydropterin. 7,8-Dihydroneopterin 3'-triphosphate <=> 6-Pyruvoyltetrahydropterin + Triphosphate (R04286, EC 4.2.3.12). Catalysed by 6-pyruvoyltetrahydropterin/6-carboxytetrahydropterin synthase: PYCH_13010.
- GTP => 7,8-Dihydroneopterin 2',3'-cyclic phosphate. GTP + H2O <=> 7,8-Dihydroneopterin 2',3'-cyclic phosphate + Formate + Diphosphate (R10348, EC 3.5.4.39). Catalysed by GTP cyclohydrolase IV: PYCH_01300.
- Dihydroneopterin phosphate => 6-(Hydroxymethyl)-7,8-dihydropterin. Dihydroneopterin phosphate <=> 6-(Hydroxymethyl)-7,8-dihydropterin + Glycolaldehyde phosphate (R11718, EC 4.1.2.59). Catalysed by dihydroneopterin phosphate aldolase: PYCH_10490.
- 4-(beta-D-Ribofuranosyl)aniline 5'-phosphate + 6-Hydroxymethyl-7,8-dihydropterin diphosphate => N-[(7,8-Dihydropterin-6-yl)methyl]-4-(beta-D-ribofuranosyl)aniline 5'-phosphate. 6-Hydroxymethyl-7,8-dihydropterin diphosphate + 4-(beta-D-Ribofuranosyl)aniline 5'-phosphate <=> N-[(7,8-Dihydropterin-6-yl)methyl]-4-(beta-D-ribofuranosyl)aniline 5'-phosphate + Diphosphate (R10339, EC 2.5.1.105). Catalysed by 7,8-dihydropterin-6-yl-methyl-4-(beta-D-ribofuranosyl)aminobenzene 5'-phosphate synthase: PYCH_12000.
- 5-Phospho-alpha-D-ribose 1-diphosphate + 4-Hydroxybenzoate => 4-(beta-D-Ribofuranosyl)phenol 5'-phosphate. 5-Phospho-alpha-D-ribose 1-diphosphate + 4-Hydroxybenzoate <=> 4-(beta-D-Ribofuranosyl)phenol 5'-phosphate + CO2 + Diphosphate (R11102, EC 2.4.2.54). Catalysed by beta-ribofuranosylaminobenzene 5'-phosphate synthase: PYCH_05770.

Other genes on the map:
- PYCH_16250: molybdenum cofactor biosynthesis protein
- PYCH_06460: Molybdopterin-guanine dinucleotide biosynthesis protein
